Gravitropism under normal or artificial gravity environments

Organism: Ananas comosus
Source: Plant Reactome R-ACO-9826798; GO: gravitropism (GO:0009630)

Inferred computationally, by protein orthology, from the curated rice pathway; names of forms and residue numbers follow that pathway's proteins.

Parent pathway: Responses to stimuli: abiotic stimuli and stresses
Child pathways:
- Regulation of seed germination and coleoptile growth under submergence and normal gravity environment
- Root gravitropism
- Shoot gravitropism: development, growth, and architecture of shoot in response to gravity

Members (sub-pathways included) (82): Aco000213.1.path1, Aco000707.1.path1, Aco001318.1.path1, Aco001836.1.path1, Aco002403.1.path1, Aco002548.1.path1, Aco003777.1.path1, Aco004983.1.path1, Aco005710.1.path1, Aco006199.1.path1, Aco006386.1.path1, Aco006706.1.path1, Aco007047.1.path1, Aco007472.1.path1, Aco007552.1.path1, Aco008436.1.path1, Aco009063.1.path1, Aco009158.1.path1, Aco009360.1.path1, Aco009793.1.path1, Aco010363.1.path1, Aco010848.1.path1, Aco011020.1.path1, Aco011109.1.path1, Aco011139.1.path1, Aco011534.1.path1, Aco012830.1.path1, Aco013181.1.path1, Aco013633.1.path1, Aco014646.1.path1, Aco015873.1.path1, Aco016257.1.path1, Aco016397.1.path1, Aco017209.1.path1, Aco018422.1.path1, Aco018505.1.path1, Aco019567.1.path1, Aco021983.1.path1, Aco023359.1.path1, Aco023992.1.path1, Aco024262.1.path1, Aco026355.1.path1, Aco027840.1.path1, Aco027950.1.path1, Aco029372.1.path1, LOC109703670, LOC109707105, LOC109708337, LOC109708394, LOC109708435, LOC109709485, LOC109709488, LOC109709593, LOC109711029, LOC109711285, LOC109712057, LOC109713742, LOC109714546, LOC109715039, LOC109715399, LOC109716452, LOC109716540, LOC109716962, LOC109717278, LOC109717636, LOC109718305, LOC109720213, LOC109720451, LOC109720733, LOC109721204, LOC109721304, LOC109721327, LOC109721422, LOC109721479, LOC109722119, LOC109724021, LOC109724596, LOC109725535, LOC109725702, LOC109726680, LOC109727193, LOC109729018
Oryza sativa Japonica Group genes: RBOHE, RBOHF